leucopelargonidin and leucocyanidin biosynthesis

Organism: Citrullus lanatus subsp. vulgaris cv. Charleston Gray
Source: WatermelonCyc enzyme list, placed on PMN pathways by enzyme name (computationally predicted pathway/genome database)

Reaction steps:
1. (+)-dihydrokaempferol + NADPH + dioxygen => (+)-taxifolin + NADP+ + H2O (EC 1.14.13.21; RXN-525)
   enzyme: flavonoid 3'-monooxygenase, encoded by CLCG11G013700, CLCG06G015700, CLCG07G014140, CLCG07G014150, CLCG07G014570, CLCG08G010500, CLCG04G011660, CLCG06G002810
2. (2S)-eriodictyol + dioxygen + 2-oxoglutarate => (+)-taxifolin + CO2 + succinate (EC 1.14.11.9; RXN-7775)
   no enzyme is linked to this step in the database
3. (+)-taxifolin + NADPH + 2 H+ => (2R,3S,4S)-leucocyanidin + NADP+ (EC 1.1.1.219; RXN-600)
   enzyme: dihydroflavonol 4-reductase, encoded by CLCG10G006300, CLCG10G007670
   follows step 1
4. (+)-dihydrokaempferol + NADPH + H+ => (2R,3S,4S)-leucopelargonidin + NADP+ (EC 1.1.1.219; DIHYDROKAEMPFEROL-4-REDUCTASE-RXN)
   no enzyme is linked to this step in the database

Genes (10): CLCG11G013700, CLCG06G015700, CLCG07G014140, CLCG07G014150, CLCG07G014570, CLCG08G010500, CLCG04G011660, CLCG06G002810, CLCG10G006300, CLCG10G007670

Identifier: PWY1F-823
Pathway class: Leucoanthocyanidin (flavan-3,4-diols) Biosynthesis
Linked pathways: proanthocyanidins biosynthesis from flavanols -> anthocyanin biosynthesis; (2R,3S,4S)-leucocyanidin -> proanthocyanidins biosynthesis from flavanols -> anthocyanin biosynthesis; (2R,3S,4S)-leucopelargonidin -> proanthocyanidins biosynthesis from flavanols -> anthocyanin biosynthesis; (+)-dihydrokaempferol -> flavonoid biosynthesis; (2S)-naringenin -> flavonoid biosynthesis
Evidence in the reference record: experimental
References: PMID 12828368, 12435592, 15720617, 11402179, 11287230, 10504566, 10536025, 8223617, 8685272, 11030432

Summary (from the reference record of this pathway):
General background: Leucoanthocyanidins such as leucopelargonidin and leucocyanidin are colorless intermediates in the biosynthetic course to build up the corresponding colored anthocyanins (anthocyanin biosynthesis) [PMID 12828368]. Leucoanthocyanidins are compounds at a branch-point embedded in that metabolic sequence. They either can be oxidized to form anthocyanins or can be reduced to serve as precursors for catechins and proanthocyanins (proanthocyanidins biosynthesis from flavanols) [PMID 12435592] [PMID 15720617]. As such leucoanthocyanidins represent an important regulatory point to feed a range of flavonoid subclasses of diverse biological properties [PMID 11402179]. Flavonoids are extensively modified by a number of reactions such as hydroxylation, methylation, glycosylation and acylation. The hydroxylation of the flavonoid B-ring at the 3',4' or 5' position leads to a variety of flavonoids contributing to different colors of flowers and seeds [PMID 11287230]. The monohydroxylated leucopelargonidin and the dihydroxylated leucocyanidin give rise to anthocyanins adding red/pink colors to a broad variety of plants, including Arabidopsis thaliana [PMID 10504566] [PMID 10536025]. About the pathway: Leucopelargonidin and leucocyanidin derive from dihydrokaempferol and dihydroquercetin, respectively which, in turn are either formed by a Fe2+/oxoglutarate-dependent hydroxylation of naringenin to generate dihydrokaempferol and eriodictyol to make dihydroquercetin [PMID 8223617] [PMID 8685272] or a cytochrome P450-dependent monooxygenase (flavonoid 3'hydroxylase) which hydroxylates dihydrokaempferol to form dihydroquercetin [PMID 11030432]. The discernible step in the biosynthetic route towards leucoanthocyanidins is the stereospecific reduction of (2R,3R)-dihydroflavonols carried out by dihydroflavonol 4-reductase. The enzyme exhibits a pronounced substrate specificity which determines a visible pattern of anthocyanins, catechins and proanthocyanidins indicative for certain species [PMID 12435592]. The lack of the B-ring modifying enzyme flavonoid 3',5'-hydroxylase catalyzing the formation of 3',4',5'-pentahydroxylated compounds and derivatives thereof (e.g. dihydromyricetin) in Arabidopsis [PMID 10536025] prevents the biosynthesis of the glucosylated anthocyanidins delphinidin, petunidin and malvidin, contributing to the blue/violet colors in plants (compare leucodelphinidin biosynthesis).
